GMP biosynthesis in Blautia faecicola

Class: Purine metabolism. Proteins placed by automatic annotation (unreviewed entries).

Sub-pathway: GMP from XMP (L-Gln route)
Step 1 of 1: GMP synthase (glutamine-hydrolyzing) (EC 6.3.5.2). Genes: guaA (ETP43_02090, A0A4Q1RF29)
  XMP + L-glutamine + ATP + H2O = GMP + L-glutamate + AMP + diphosphate + 2 H(+) [RHEA:11680]
